Butanoate metabolism - Sulfurihydrogenibium sp. YO3AOP1
KEGG pathway sul00650
Organism: Sulfurihydrogenibium sp. YO3AOP1 (Prokaryotes > Bacteria > Aquificota > Sulfurihydrogenibium)
The steps and any description are KEGG's general ones. This genome's genes are matched to them by orthology.
Class: Metabolism > Carbohydrate metabolism

## Reactions
* 4-Aminobutanoate <=> Succinate semialdehyde. 4-Aminobutanoate + 2-Oxoglutarate <=> Succinate semialdehyde + L-Glutamate (R01648, EC 2.6.1.19). Catalysed by 4-aminobutyrate aminotransferase / (S)-3-amino-2-methylpropionate transaminase / 5-aminovalerate transaminase: SYO3AOP1_0347.
* Succinate <=> Fumarate. Quinone + Succinate <=> Hydroquinone + Fumarate (R02164, EC 1.3.5.1). Catalysed by succinate dehydrogenase iron-sulfur subunit: SYO3AOP1_0376; succinate dehydrogenase cytochrome b subunit: SYO3AOP1_0375.
* Pyruvate => (S)-2-Acetolactate. (S)-2-Acetolactate + CO2 <=> 2 Pyruvate (R00226, EC 2.2.1.6). Catalysed by acetolactate synthase I/II/III large subunit: SYO3AOP1_0231; acetolactate synthase I/III small subunit: SYO3AOP1_0230.
* Pyruvate => Acetyl-CoA. 2 Reduced ferredoxin + Acetyl-CoA + CO2 + 2 H+ <=> 2 Oxidized ferredoxin + Pyruvate + CoA (R01196, EC 1.2.7.1, 1.2.7.11). Catalysed by pyruvate ferredoxin oxidoreductase alpha subunit: SYO3AOP1_0613; pyruvate ferredoxin oxidoreductase beta subunit: SYO3AOP1_0612; pyruvate ferredoxin oxidoreductase delta subunit: SYO3AOP1_0614; pyruvate ferredoxin oxidoreductase gamma subunit: SYO3AOP1_0615; 2-oxoglutarate/2-oxoacid ferredoxin oxidoreductase subunit alpha: SYO3AOP1_0618; 2-oxoglutarate/2-oxoacid ferredoxin oxidoreductase subunit beta: SYO3AOP1_0617.
